Pathway: Fatty acid biosynthesis - Berryella wangjianweii
KEGG pathway bwa00061
Organism: Berryella wangjianweii (Prokaryotes > Bacteria > Actinomycetota > Berryella)
Derived from the reference map by orthology, which does not show that the pathway is active here.
Class: Metabolism > Lipid metabolism

[Reactions]
  Acetyl-CoA <=> Malonyl-CoA. ATP + Acetyl-CoA + HCO3- <=> ADP + Orthophosphate + Malonyl-CoA (R00742, EC 6.4.1.2). Catalysed by acetyl-CoA carboxylase, biotin carboxylase subunit: accC (HLV38_05835), accC (HLV38_06685); acetyl-CoA carboxylase biotin carboxyl carrier protein: accB (HLV38_06690).

[Other genes on the map]
  HLV38_01155: acyl carrier protein [K02078]
